A KEGG organism pathway
Organism: Vulcanisaeta moutnovskia (Prokaryotes > Archaea > Thermoproteota > Vulcanisaeta)
Derived from the reference map by orthology, which does not show that the pathway is active here.

Reactions:
- 1D-myo-Inositol 3-phosphate => myo-Inositol. 1D-myo-Inositol 3-phosphate + H2O <=> myo-Inositol + Orthophosphate (R01187, EC 3.1.3.25). Catalysed by myo-inositol-1(or 4)-monophosphatase: VMUT_1387.
- Inositol 1-phosphate => myo-Inositol. Inositol 1-phosphate + H2O <=> myo-Inositol + Orthophosphate (R01185, EC 3.1.3.25). Catalysed by myo-inositol-1(or 4)-monophosphatase: VMUT_1387.
- 3-Oxopropanoate => Acetyl-CoA. 3-Oxopropanoate + CoA + NAD+ <=> Acetyl-CoA + CO2 + NADH + H+ (R00705, EC 1.2.1.18, 1.2.1.27). Catalysed by malonate-semialdehyde dehydrogenase (acetylating) / methylmalonate-semialdehyde dehydrogenase: VMUT_1178.
- 3-Oxopropanoate => Acetyl-CoA. 3-Oxopropanoate + CoA + NADP+ <=> Acetyl-CoA + CO2 + NADPH + H+ (R00706, EC 1.2.1.18). Catalysed by malonate-semialdehyde dehydrogenase (acetylating) / methylmalonate-semialdehyde dehydrogenase: VMUT_1178.
- Glycerone phosphate => D-Glyceraldehyde 3-phosphate. D-Glyceraldehyde 3-phosphate <=> Glycerone phosphate (R01015, EC 5.3.1.1). Catalysed by triosephosphate isomerase (TIM): VMUT_2092.
- myo-Inositol 4-phosphate => myo-Inositol. myo-Inositol 4-phosphate + H2O <=> myo-Inositol + Orthophosphate (R01186, EC 3.1.3.25). Catalysed by myo-inositol-1(or 4)-monophosphatase: VMUT_1387.
- D-Glucose 6-phosphate <=> 1D-myo-Inositol 3-phosphate (R07324, EC 5.5.1.4). Catalysed by myo-inositol-1-phosphate synthase: VMUT_0149.

Name of this pathway: Inositol phosphate metabolism - Vulcanisaeta moutnovskia
KEGG pathway vmo00562
Class: Metabolism > Carbohydrate metabolism
